Multi-process regulation > calcium-dependent signalling > calcium sensor (CaM)
Selaginella moellendorffii, MapMan bin assignment (PLAZA 5.0)

Identifier: 27.7.1
Parent bin: Multi-process regulation > calcium-dependent signalling

Genes assigned to this bin (3):
- SMO169G0076
- SMO271G0043
- SMO358G0483
